AGORA2 Corynebacterium ammoniagenes DSM 20306: Lysine metabolism
Organism: Corynebacterium ammoniagenes DSM 20306
11 reactions and 13 genes.

1. 4-hydroxy-tetrahydrodipicolinate synthase
   L-Aspartate 4-semialdehyde + Pyruvate <-> 4-hydroxy-tetrahydrodipicolinate + H2O + H+  (cytosol)
   Genes: 649754.3.1781.peg or 649754.3.192.peg

2. 4-hydroxy-tetrahydrodipicolinate reductase
   4-hydroxy-tetrahydrodipicolinate + H+ + NADH <-> H2O + NAD+ + 2,3,4,5-Tetrahydrodipicolinate  (cytosol)
   Genes: 649754.3.190.peg

3. tetrahydrodipicolinate succinylase, EC 2.3.1.117
   H2O + Succinyl-CoA + 2,3,4,5-Tetrahydrodipicolinate -> CoA + N-Succinyl-2-L-amino-6-oxoheptanedioate  (cytosol)
   Genes: 649754.3.1811.peg

4. succinyldiaminopimelate transaminase, EC 2.6.1.17
   2-Oxoglutarate + N-Succinyl-LL-2,6-diaminoheptanedioate <-> L-glutamate + N-Succinyl-2-L-amino-6-oxoheptanedioate  (cytosol)
   Genes: 649754.3.1809_9.peg

5. Acetyl-L,L-diaminopimelate aminotransferase, EC 2.6.1.-
   2-Oxoglutarate + N6-Acetyl-LL-2,6-diaminoheptanedioate <-> N Acetyl L 2 amino 6 oxopimelate + L-glutamate  (cytosol)
   Genes: 649754.3.2014.peg or 649754.3.2219.peg or 649754.3.99.peg

6. Lysine biosynthesis AAA pathway 2/AcetylCoA to Lysine
   N2-Acetyl-L-aminoadipyl-delta-phosphate + NADPH -> N2-Acetyl-L-aminoadipate semialdehyde + NADP+ + phosphate  (cytosol)
   Genes: g.2775.peg.1186

7. N-acetyl-L,L-diaminopimelate deacetylase, EC 3.5.1.47
   H2O + N6-Acetyl-LL-2,6-diaminoheptanedioate <-> LL-2,6-Diaminoheptanedioate + Acetate  (cytosol)
   Genes: 649754.3.218_17.peg

8. diaminopimelate epimerase, EC 5.1.1.7
   LL-2,6-Diaminoheptanedioate <-> meso-2,6-Diaminoheptanedioate  (cytosol)
   Genes: g.2775.peg.1314

9. diaminopimelate decarboxylase, EC 4.1.1.20
   meso-2,6-Diaminoheptanedioate + H+ -> CO2 + L-lysine  (cytosol)
   Genes: 649754.3.2225_22.peg

10. L-2-Amino-6-oxopimelate conversion to 2,3,4,5-Tetrahydrodipicolinate (spontaneous)
   L-2-Amino-6-oxopimelate -> H2O + H+ + 2,3,4,5-Tetrahydrodipicolinate  (cytosol)

11. succinyl-diaminopimelate desuccinylase, EC 3.5.1.18
   H2O + N-Succinyl-LL-2,6-diaminoheptanedioate -> LL-2,6-Diaminoheptanedioate + Succinate  (cytosol)
   Genes: 649754.3.1813.peg